Organism: Rhodoplanes Z2-YC6860, genome GCF_001579845.1 (Alphaproteobacteria); 12 of 12 orthologous groups of one pathway present.

- ModA, ABC-type molybdate transport system, periplasmic component (COG0725): RHPLAN_RS05770 (WP_198164734.1, 256 aa), RHPLAN_RS05805 (WP_084244389.1, 229 aa), RHPLAN_RS07350 (WP_068015404.1, 234 aa), RHPLAN_RS08040 (WP_198164763.1, 252 aa), RHPLAN_RS09245 (WP_068016337.1, 253 aa), RHPLAN_RS09840 (WP_068016636.1, 256 aa), RHPLAN_RS09995 (WP_068016720.1, 231 aa), RHPLAN_RS13420 (WP_198164909.1, 251 aa), RHPLAN_RS15745 (WP_068019690.1, 259 aa), RHPLAN_RS18585 (WP_198165028.1, 255 aa), RHPLAN_RS20060 (WP_068021200.1, 253 aa), RHPLAN_RS21535 (WP_068021724.1, 228 aa), RHPLAN_RS21540 (WP_068021726.1, 248 aa), RHPLAN_RS22980 (WP_068022459.1, 254 aa), RHPLAN_RS23800 (WP_068022899.1, 250 aa), RHPLAN_RS25035 (WP_068023599.1, 252 aa), RHPLAN_RS31540 (WP_198164586.1, 250 aa), RHPLAN_RS31545 (WP_068026945.1, 253 aa), RHPLAN_RS31550 (WP_068026948.1, 251 aa), RHPLAN_RS31555 (WP_198164587.1, 252 aa), RHPLAN_RS32805 (WP_068027617.1, 231 aa), RHPLAN_RS34510 (WP_068028455.1, 251 aa), RHPLAN_RS35120 (WP_198164629.1, 232 aa), RHPLAN_RS35210 (WP_068028812.1, 266 aa), RHPLAN_RS36365 (WP_068029399.1, 262 aa), RHPLAN_RS36370 (WP_068029402.1, 265 aa), RHPLAN_RS36710 (WP_068029589.1, 252 aa)
- ModB, ABC-type molybdate transport system, permease component (COG4149): RHPLAN_RS36375 (WP_068029405.1, 230 aa)
- ModC, ABC-type molybdate transport system, ATPase component (COG4148): RHPLAN_RS36380 (WP_084246278.1, 229 aa)
- MoaA, GTP 3',8-cyclase MoaA (COG2896; EC 4.1.99.22): RHPLAN_RS16815 (WP_068020064.1, 347 aa)
- MoaC, Molybdenum cofactor biosynthesis enzyme MoaC (COG0315; EC 4.6.1.17): RHPLAN_RS21185 (WP_068021596.1, 184 aa)
- MoaE, Molybdopterin synthase catalytic subunit MoaE (COG0314; EC 2.8.1.12): RHPLAN_RS07870 (WP_198165058.1, 160 aa)
- MoaD, Molybdopterin synthase sulfur carrier subunit MoaD (COG1977; EC 2.8.1.12): RHPLAN_RS07865 (WP_068015688.1, 83 aa)
- MobA, Molybdopterin-guanine dinucleotide biosynthesis protein A (COG0746; EC 2.7.7.77): RHPLAN_RS05815 (WP_068014692.1, 209 aa)
- MobB, Molybdopterin-guanine dinucleotide biosynthesis adapter protein (COG1763): RHPLAN_RS05825 (WP_068014697.1, 175 aa)
- ThiF, Molybdopterin biosynthesis adenylyltransferase (COG0476; EC 2.7.7.80): RHPLAN_RS01745 (WP_068013304.1, 266 aa)
- MoeA, Molybdopterin Mo-transferase (COG0303; EC 2.10.1.1): RHPLAN_RS05820 (WP_068014694.1, 424 aa), RHPLAN_RS05845 (WP_068030660.1, 659 aa), RHPLAN_RS05850 (WP_068014702.1, 370 aa), RHPLAN_RS17560 (WP_068020308.1, 537 aa), RHPLAN_RS21180 (WP_068021594.1, 406 aa)
- MoaB, Molybdopterin adenylyltransferase MoaB/MogA (COG0521; EC 2.7.7.75): RHPLAN_RS13365 (WP_068018520.1, 187 aa)

Pathway or system: Molybdopterin biosynthesis.
